One subsystem of AGORA2 Pseudomonas fluorescens Pf 5, a genome-scale metabolic model of Pseudomonas fluorescens Pf 5, version 2.01: 5 reactions and 14 genes.
Reactions are grouped by the subsystem they have in other AGORA2 strains.

reaction | equation | compartment | EC | gene rule | PMID
Aminobutyraldehyde Dehydrogenase | 4-Aminobutanal + Water + Nicotinamide adenine dinucleotide => 4-Aminobutanoate + 2 proton + Nicotinamide adenine dinucleotide - reduced | cytoplasm | 1.2.1.-, 1.2.1.19, 1.2.1.3 | PFL_RS27730 or PFL_RS29725 or PFL_RS19355 or PFL_RS17800 or PFL_RS20960 or PFL_RS14730 or PFL_RS30650 or PFL_RS18420 or PFL_RS11225 or PFL_RS11820 | -
4-Aminobutyraldehyde:nad[c]+ oxidoreductase | 4-Aminobutanal + Water + Nicotinamide adenine dinucleotide phosphate <=> 4-Aminobutanoate + 2 proton + Nicotinamide adenine dinucleotide phosphate - reduced | cytoplasm | 1.2.1.3 | PFL_RS11225 or PFL_RS18420 or PFL_RS11820 or PFL_RS29725 or PFL_RS17800 or PFL_RS19355 or PFL_RS27730 or PFL_RS14730 or PFL_RS30650 or PFL_RS20960 | -
Aspartate 1-Decarboxylase | L-aspartate + proton => beta-alanine + Carbon dioxide | cytoplasm | 4.1.1.11, 4.1.1.15 | 220664.5.5391.peg | -
B-alanine-pyruvate aminotransferase | beta-alanine + Pyruvate <=> L-alanine + 3-oxopropanoate | cytoplasm | 2.6.1.18 | PFL_RS03725 or PFL_RS30035 or PFL_RS17790 | -
Beta-Aminopropion Aldehyde:NAD+ Oxidoreductase | beta-Aminopropion aldehyde + Water + Nicotinamide adenine dinucleotide => beta-alanine + 2 proton + Nicotinamide adenine dinucleotide - reduced | cytoplasm | - | PFL_RS18420 or PFL_RS11225 or PFL_RS11820 or PFL_RS27730 or PFL_RS17800 or PFL_RS29725 or PFL_RS19355 or PFL_RS20960 or PFL_RS30650 or PFL_RS14730 | -

Subsystem: Beta-alanine metabolism